# RNA processing > pre-mRNA splicing > spliceosome-associated non-snRNP factor activities > splicing factor (SCL28/30/33)

Organism: Zea mays
Source: MapMan bin assignment (PLAZA 5.0)

Genes assigned to this bin (6):
LOC100193374, LOC100193775, LOC100272550, LOC100285628, Zm00001eb088980, Zm00001eb336060

Identifier: 16.2.6.2
Parent bin: RNA processing > pre-mRNA splicing > spliceosome-associated non-snRNP factor activities
